One subsystem of EMBL GEMs Zimmermannella alba NBRC 15616, a genome-scale metabolic model of Zimmermannella alba NBRC 15616: 15 reactions and 10 genes.
The model file names no subsystems; reactions are grouped by the subsystem or pathway that their identifiers have in BiGG, VMH, KEGG or MetaCyc, so a group may be only a fragment of its pathway.

1. Homoserine O trans acetylase, EC 2.3.1.31
   Acetyl-CoA + L-Homoserine ⇌ CoA + O Acetyl L homoserine  (cytosol)
   Genes: WP_066078492.1 or WP_066078495.1

2. O acetylhomoserine  thiol  lyase, EC 2.5.1.49
   Hydrogen sulfide + O Acetyl L homoserine → Acetate + H+ + L-Homocysteine  (cytosol)
   Genes: WP_066078495.1

3. Adenosylhomocysteinase, EC 3.3.1.1
   S-Adenosyl-L-homocysteine + H2O ⇌ Adenosine + L-Homocysteine  (cytosol)

4. Homocysteine S-methyltransferase, EC 2.1.1.10
   S-Adenosyl-L-methionine + L-Homocysteine → S-Adenosyl-L-homocysteine + H+ + L-Methionine  (cytosol)
   Genes: WP_083523037.1

5. Cytosine 5 methyltransferase, EC 2.1.1.37
   S-Adenosyl-L-methionine + Cytosine ⇌ S-Adenosyl-L-homocysteine + H+ + 5-Methylcytosine  (cytosol)
   Genes: WP_083523251.1

6. Methionine adenosyltransferase, EC 2.5.1.6
   ATP + H2O + L-Methionine → S-Adenosyl-L-methionine + Phosphate + Diphosphate  (cytosol)
   Genes: WP_066079035.1

7. Methionine oxidation (spontaneous)
   Hydrogen peroxide + L-Methionine → H2O + L-Methionine Sulfoxide  (cytosol)
   Genes: none (spontaneous)

8. L-methionine-S-oxide reductase, EC 1.8.4.14
   L-Methionine Sulfoxide + Reduced thioredoxin → H2O + L-Methionine + Oxidized thioredoxin  (cytosol)
   Genes: WP_066081401.1 or (WP_066080130.1 and WP_066081401.1)

9. Methionine oxidation 2 (spontaneous)
   Hydrogen peroxide + L-Methionine → H2O + L-methionine-R-sulfoxide  (cytosol)
   Genes: none (spontaneous)

10. L-methionine-R-sulfoxide reductase, EC 1.8.4.14
   L-methionine-R-sulfoxide + Reduced thioredoxin → H2O + L-Methionine + Oxidized thioredoxin  (cytosol)
   Genes: WP_066081401.1 or WP_066082102.1

11. METS, EC 2.1.1.13
   5-Methyltetrahydrofolate + L-Homocysteine → L-Methionine + 5,6,7,8-Tetrahydrofolate  (cytosol)

12. Homoserine O-succinyltransferase, EC 2.3.1.46
   L-Homoserine + Succinyl-CoA → CoA + O-Succinyl-L-homoserine  (cytosol)

13. O-succinylhomoserine lyase (L-cysteine), EC 2.5.1.48
   L-Cysteine + O-Succinyl-L-homoserine → L-Cystathionine + H+ + Succinate  (cytosol)
   Genes: WP_066078650.1

14. Cystathionine b-lyase, EC 4.4.1.8
   L-Cystathionine + H2O → L-Homocysteine + Ammonium + Pyruvate  (cytosol)
   Genes: WP_066078136.1 or WP_066078495.1

15. O-succinylhomoserine lyase (H2S), EC 2.5.1.48
   Hydrogen sulfide + O-Succinyl-L-homoserine → H+ + L-Homocysteine + Succinate  (cytosol)
   Genes: WP_066078495.1

Subsystem: Methionine Metabolism